A KEGG organism pathway
Organism: Streptomyces pluripotens (Prokaryotes > Bacteria > Actinomycetota > Streptomyces)
Projected from a reference pathway through KEGG orthologs, so not all of it need apply to this organism.

Reactions:
- L-Tryptophan => L-Formylkynurenine. L-Tryptophan + Oxygen <=> L-Formylkynurenine (R00678, EC 1.13.11.11). Catalysed by tryptophan 2,3-dioxygenase: LK06_014565, LK06_031320.
- 3-Hydroxy-L-kynurenine => 3-Hydroxyanthranilate. 3-Hydroxy-L-kynurenine + H2O <=> 3-Hydroxyanthranilate + L-Alanine (R02668, EC 3.7.1.3). Catalysed by kynureninase: LK06_014560, LK06_031310.
- 3-Hydroxyanthranilate => Cinnavalininate. 2 3-Hydroxyanthranilate + 4 Oxygen <=> Cinnavalininate + 2 Superoxide + 2 Hydrogen peroxide + 2 H+ (R02670, EC 1.11.1.21, 1.11.1.6). Catalysed by catalase: LK06_027240; catalase-peroxidase: LK06_000600.
- Indole-3-acetaldehyde => Indole-3-acetate. Indole-3-acetaldehyde + NAD+ + H2O <=> Indole-3-acetate + NADH + H+ (R02678, EC 1.2.1.3). Catalysed by aldehyde dehydrogenase (NAD+): LK06_013825, LK06_005360, LK06_020725, LK06_008545.
- (Indol-3-yl)acetamide => Indole-3-acetate. (Indol-3-yl)acetamide + H2O <=> Indole-3-acetate + Ammonia (R03096, EC 3.5.1.4). Catalysed by amidase: LK06_021065, LK06_001505, LK06_001745.
- L-Formylkynurenine => Formylanthranilate. L-Formylkynurenine + H2O <=> Formylanthranilate + L-Alanine (R03936, EC 3.7.1.3). Catalysed by kynureninase: LK06_014560, LK06_031310.
- L-Kynurenine => Anthranilate. L-Kynurenine + H2O <=> Anthranilate + L-Alanine (R00987, EC 3.7.1.3). Catalysed by kynureninase: LK06_014560, LK06_031310.
- 2-Oxoadipate => Glutaryl-CoA. 2-Oxoadipate + CoA + NAD+ <=> Glutaryl-CoA + CO2 + NADH + H+ (R01933, EC 1.2.1.-). Catalysed by dihydrolipoyl dehydrogenase: LK06_007780.
- Glutaryl-CoA => Crotonoyl-CoA. Glutaryl-CoA + Electron-transferring flavoprotein <=> Crotonoyl-CoA + Reduced electron-transferring flavoprotein + CO2 (R02488, EC 1.3.8.6). Catalysed by glutaryl-CoA dehydrogenase: LK06_005580.
- Crotonoyl-CoA => (S)-3-Hydroxybutanoyl-CoA. (S)-3-Hydroxybutanoyl-CoA <=> Crotonoyl-CoA + H2O (R03026, EC 4.2.1.17). Catalysed by enoyl-CoA hydratase: LK06_023620; 3-hydroxyacyl-CoA dehydrogenase / enoyl-CoA hydratase / 3-hydroxybutyryl-CoA epimerase: LK06_028495.
- (S)-3-Hydroxybutanoyl-CoA => Acetoacetyl-CoA. (S)-3-Hydroxybutanoyl-CoA + NAD+ <=> Acetoacetyl-CoA + NADH + H+ (R01975, EC 1.1.1.35). Catalysed by 3-hydroxyacyl-CoA dehydrogenase / enoyl-CoA hydratase / 3-hydroxybutyryl-CoA epimerase: LK06_028495.
- Acetoacetyl-CoA => Acetyl-CoA. 2 Acetyl-CoA <=> CoA + Acetoacetyl-CoA (R00238, EC 2.3.1.9). Catalysed by acetyl-CoA C-acetyltransferase: LK06_030460, LK06_023355, LK06_028490, LK06_008600, LK06_019955, LK06_006990.
- 5-Hydroxyindoleacetaldehyde => 5-Hydroxyindoleacetate. 5-Hydroxyindoleacetaldehyde + NAD+ + H2O <=> 5-Hydroxyindoleacetate + H+ + NADH (R04903, EC 1.2.1.3). Catalysed by aldehyde dehydrogenase (NAD+): LK06_013825, LK06_005360, LK06_020725, LK06_008545.
- Melatonin => 6-Hydroxymelatonin. Melatonin + [Reduced NADPH---hemoprotein reductase] + Oxygen <=> 6-Hydroxymelatonin + [Oxidized NADPH---hemoprotein reductase] + H2O (R03629, EC 1.14.14.1). Catalysed by cytochrome P450 / NADPH-cytochrome P450 reductase: LK06_001230.

This pathway is Tryptophan metabolism - Streptomyces pluripotens.
KEGG pathway splu00380
Class: Metabolism > Amino acid metabolism
